Regulon: LOC101510727 targets
Species: Cicer arietinum
Database: PlantRegMap
Product: uncharacterized LOC101510727
Method: promoter scan with the factor's binding motif, no further support

Genes with the motif in their promoter (170):
LOC101506811, LOC101510527, LOC101506408, LOC101503299, LOC101495662, LOC101496311, LOC101506044, LOC101512516, LOC101511643, LOC101488904, LOC101491866, LOC101495347, LOC101505712, LOC101494293, LOC101491734, LOC101495834, LOC101491180, LOC105852250, LOC101504795, LOC101506569, LOC101492008, LOC101488586, LOC101509720, LOC101503001, LOC101503797,
LOC101492254, LOC101491501, LOC105852347, LOC101499692, LOC101507616, LOC101506892, LOC101489310, LOC101498451, LOC101510201, LOC101497902, LOC101500868, LOC105852026, LOC101502950, LOC101507988, LOC101515186, LOC101514307, LOC101513599, LOC101493048, LOC101502470, LOC101515018, LOC101492967, LOC101504333, LOC101491668, LOC101489050, LOC101508610,
LOC101515501, LOC101491374, LOC101506964, LOC101497638, LOC101494808, LOC101493660, LOC101507540, LOC101502903, LOC101494036, LOC101493771, LOC101515188, LOC101514134, LOC101513578, LOC101511199, LOC101497125, LOC101491659, LOC101488544, LOC101501815, LOC101490057, LOC101502367, LOC101515710, LOC101490273, LOC101489241, LOC101511062, LOC101505390,
LOC101508553, LOC101495066, LOC101508606, LOC101508636, LOC101493576, LOC101494682, LOC101497223, LOC101500004, LOC101512012, LOC101504405, LOC101512614, LOC101508562, LOC101500012, LOC101504857, LOC101493964, LOC101495358, LOC101508291, LOC101498493, LOC101496313, LOC101513880, LOC101496347, LOC101499285, LOC101499491, LOC101495665, LOC101489107,
LOC101498961, LOC101510087, LOC101488915, LOC101514435, LOC101514891, LOC101511302, LOC101492993, LOC101491752, LOC101501132, LOC101507307, LOC101490215, LOC101507745, LOC101503732, LOC101501811, LOC101507330, LOC101506628, LOC101508514, LOC105852025, LOC101512210, LOC101502898, LOC101501422, LOC101515187, LOC101497252, LOC101504574, TRNAG-GCC,
LOC101508629, LOC101513301, LOC101515207, LOC101512960, LOC101494187, LOC101504946, LOC101503939, LOC101491504, LOC105851857, LOC105852800, LOC101514914, LOC101497215, LOC101494622, LOC101509626, LOC101489707, LOC101512548, LOC101508160, LOC101489635, LOC101502724, LOC101495934, LOC101500373, LOC101510269, LOC101494701, LOC101508498, LOC101490346,
LOC101508251, LOC101495127, LOC101490552, LOC101512834, LOC101495533, LOC101508986, LOC105853103, LOC101515255, LOC105853095, LOC101497801, LOC101509773, LOC101502743, LOC101506149, LOC101491072, LOC101490173, LOC101495071, TRNAP-UGG, LOC101496815, TRNAS-GCU, LOC101510111
